AGORA2 Brachyspira aalborgi PC4226IV: Galactose metabolism
Organism: Brachyspira aalborgi PC4226IV
5 reactions and 13 genes.

1. b-galactosidase (LACZ), EC 3.2.1.23
   H2O + Lactose => D-Galactose + D-glucose  (cytosol)
   Genes: Brachyspira_aalborgi_PC4226IV__.RAST.CDS.2354 or Brachyspira_aalborgi_PC4226IV__.RAST.CDS.281
   MetaNetX MNXR93705

2. Galactokinase (GALK), EC 2.7.1.6
   ATP + D-Galactose => ADP + D-galactopyranose 1-phosphate + H+  (cytosol)
   Genes: Brachyspira_aalborgi_PC4226IV__.RAST.CDS.870 or Brachyspira_aalborgi_PC4226IV__.RAST.CDS.196
   MetaNetX MNXR32659

3. Galactose-1-Phosphate Uridylyltransferase (GALT), EC 2.7.7.10, 2.7.7.64
   D-galactopyranose 1-phosphate + H+ + UTP <=> Diphosphate + UDP-D-galactose(2-)  (cytosol)
   Genes: Brachyspira_aalborgi_PC4226IV__.RAST.CDS.116 or Brachyspira_aalborgi_PC4226IV__.RAST.CDS.1450
   Rhea 14212; KEGG R00502; MetaNetX MNXR100014

4. UDPglucose 4-Epimerase (UDPG4E), EC 5.1.3.2
   UDPglucose <=> UDP-D-galactose(2-)  (cytosol)
   Genes: Brachyspira_aalborgi_PC4226IV__.RAST.CDS.1389 or Brachyspira_aalborgi_PC4226IV__.RAST.CDS.528 or Brachyspira_aalborgi_PC4226IV__.RAST.CDS.709 or Brachyspira_aalborgi_PC4226IV__.RAST.CDS.260 or Brachyspira_aalborgi_PC4226IV__.RAST.CDS.509 or Brachyspira_aalborgi_PC4226IV__.RAST.CDS.1870 or Brachyspira_aalborgi_PC4226IV__.RAST.CDS.261
   KEGG R00291; MetaNetX MNXR105057

5. UDPglucose-Hexose-1-Phosphate Uridylyltransferase (UGLT), EC 2.7.7.12
   D-galactopyranose 1-phosphate + UDPglucose <=> D-Glucose 1-phosphate + UDP-D-galactose(2-)  (cytosol)
   KEGG R00955; MetaNetX MNXR105090

Genes: Brachyspira_aalborgi_PC4226IV__.RAST.CDS.870, Brachyspira_aalborgi_PC4226IV__.RAST.CDS.196, Brachyspira_aalborgi_PC4226IV__.RAST.CDS.116, Brachyspira_aalborgi_PC4226IV__.RAST.CDS.1450, Brachyspira_aalborgi_PC4226IV__.RAST.CDS.2354, Brachyspira_aalborgi_PC4226IV__.RAST.CDS.281, Brachyspira_aalborgi_PC4226IV__.RAST.CDS.1389, Brachyspira_aalborgi_PC4226IV__.RAST.CDS.528, Brachyspira_aalborgi_PC4226IV__.RAST.CDS.709, Brachyspira_aalborgi_PC4226IV__.RAST.CDS.260, Brachyspira_aalborgi_PC4226IV__.RAST.CDS.509, Brachyspira_aalborgi_PC4226IV__.RAST.CDS.1870, Brachyspira_aalborgi_PC4226IV__.RAST.CDS.261